Organism: Ostreococcus lucimarinus
Source: MapMan bin assignment (Mercator4 X4, Ensembl Plants 39)

Acid decarboxylase (3):
OSTLU_33309, OSTLU_29801, OSTLU_43376

MapMan bin: Carbohydrate metabolism > nucleotide sugar biosynthesis > UDP-D-xylose synthesis
Identifier: 3.8.5
Parent bin: Carbohydrate metabolism > nucleotide sugar biosynthesis
Child terms with annotated genes: Carbohydrate metabolism > nucleotide sugar biosynthesis > UDP-D-xylose synthesis > UDP-D-glucuronic acid decarboxylase (3)
